Organism: Pseudomonas orientalis. Proteins placed by automatic annotation (unreviewed entries).

Other members. Genes: SAMN04490197_1290 (A0A0R3A3Z5), SAMN04490197_3622 (A0A1H2GFX4)

Pathway: alkane degradation (hydrocarbon metabolism) in Pseudomonas orientalis.
